Fatty acid beta-oxidation in Neptunomonas antarctica

Class: Lipid metabolism. Proteins placed by automatic annotation (unreviewed entries).

Member: long-chain-acyl-CoA dehydrogenase (EC 1.3.8.8); medium-chain acyl-CoA dehydrogenase (EC 1.3.8.7). Genes: SAMN05421760_103325 (A0A1N7L914)
  a long-chain 2,3-saturated fatty acyl-CoA + oxidized [electron-transfer flavoprotein] + H(+) = a long-chain (2E)-enoyl-CoA + reduced [electron-transfer flavoprotein] [RHEA:17721]
  a medium-chain 2,3-saturated fatty acyl-CoA + oxidized [electron-transfer flavoprotein] + H(+) = a medium-chain (2E)-enoyl-CoA + reduced [electron-transfer flavoprotein] [RHEA:14477]
Member: acetyl-CoA C-acyltransferase (EC 2.3.1.16). Genes: fadA (SAMN05421760_108116, A0A1N7N817)
  an acyl-CoA + acetyl-CoA = a 3-oxoacyl-CoA + CoA [RHEA:21564]
Member: 3-hydroxyacyl-CoA dehydrogenase (EC 1.1.1.35). Genes: SAMN05421760_108115 (A0A1N7N7R1)
  a (3S)-3-hydroxyacyl-CoA + NAD(+) = a 3-oxoacyl-CoA + NADH + H(+) [RHEA:22432]
Other members. Genes: SAMN05421760_10553 (A0A1N7M0L6)
